MapMan bin: Photosynthesis > calvin cycle > NADPH-dependent malate dehydrogenase
Species: Populus trichocarpa
Database: MapMan bin assignment (PLAZA 5.0)
Identifier: 1.2.12
Parent bin: Photosynthesis > calvin cycle

Genes assigned to this bin (1):
- LOC7479845 (malate dehydrogenase [NADP], chloroplastic)
